KBase model GCF_000011205.1: Fatty Acid Degradation
Organism: Sulfurisphaera tokodaii str. 7
5 reactions and 13 genes.
The model file names no subsystems; reactions are grouped by the subsystem or pathway that their identifiers have in BiGG, VMH, KEGG or MetaCyc, so a group may be only a fragment of its pathway.

reaction | equation | compartment | EC | gene rule | PMID
rxn01451_c0: (S)-3-Hydroxybutanoyl-CoA:NAD+ oxidoreductase | NAD + (S)-3-Hydroxybutyryl-CoA <-> NADH + H+ + Acetoacetyl-CoA | cytosol | 1.1.1.211, 1.1.1.35 | STK_RS00375 and STK_RS11600 | -
rxn00178_c0: Acetyl-CoA:acetyl-CoA C-acetyltransferase | 2 Acetyl-CoA <-> CoA + Acetoacetyl-CoA | cytosol | 2.3.1.9 | (STK_RS00505 and STK_RS02940) or STK_RS02940 | -
rxn10011_c0: acyl-CoA dehydrogenase (octanoyl-CoA) | NADH + H+ + (2E)-Octenoyl-CoA -> NAD + Octanoyl-CoA | cytosol | - | STK_RS00410 and STK_RS10090 and STK_RS10030 | -
rxn10014_c0: acyl-CoA dehydrogenase (tetradecanoyl-CoA) | NADH + H+ + (2E)-Tetradecenoyl-CoA -> NAD + Myristoyl-CoA | cytosol | - | STK_RS00410 and STK_RS10090 and STK_RS10030 | -
rxn02167_c0: (S)-3-Hydroxybutanoyl-CoA hydro-lyase | (S)-3-Hydroxybutyryl-CoA <-> H2O + Crotonyl-CoA | cytosol | 4.2.1.-, 4.2.1.17, 4.2.1.55 | STK_RS13305 and STK_RS08470 and STK_RS00275 and STK_RS13300 and STK_RS03445 and STK_RS00500 | -